A KEGG organism pathway
Organism: Mycolicibacterium chubuense (Prokaryotes > Bacteria > Actinomycetota > Mycolicibacterium)
Genes are placed on KEGG's reference pathway by orthology. The organism may not use every step.

## Genes
* Mycch_1434: molecular chaperone of HSP90 family [K04079]
* Mycch_0874: tRNA-Met [K14230]
* Mycch_1435: tRNA-Met [K14230]
* Mycch_3324: tRNA-Met [K14230]
* Mycch_0412: chaperone protein DnaK [K04043]
* Mycch_0540: chaperonin GroL [K04077; EC 5.6.1.7]
* Mycch_1098: chaperonin GroL [K04077; EC 5.6.1.7]
* Mycch_5390: chaperonin GroL [K04077; EC 5.6.1.7]

Name of this pathway: Integrated stress response (ISR) signaling pathway - Mycolicibacterium chubuense
KEGG pathway mcb04156
Class: Cellular Processes > Cell growth and death
